Biosynthesis of various plant secondary metabolites - Tsuneonella flava
KEGG pathway tfv00999
Organism: Tsuneonella flava (Prokaryotes > Bacteria > Alphaproteobacteria > Tsuneonella)
Genes are placed on KEGG's reference pathway by orthology. The organism may not use every step.
Class: Metabolism > Biosynthesis of other secondary metabolites

[Reactions]
  L-Methionine => S-Adenosyl-L-methionine. Orthophosphate + Diphosphate + S-Adenosyl-L-methionine <=> ATP + L-Methionine + H2O (R00177, EC 2.5.1.6). Catalysed by S-adenosylmethionine synthetase: IDJ81_01455.
  cis-beta-D-Glucosyl-2-hydroxycinnamate => cis-2-Hydroxycinnamate. cis-beta-D-Glucosyl-2-hydroxycinnamate + H2O <=> cis-2-Hydroxycinnamate + D-Glucose (R04998, EC 3.2.1.21). Catalysed by beta-glucosidase: bglX (IDJ81_03495), IDJ81_14505.
  3-Dehydroshikimate => 3,5-Dehydroshikimate. 3-Dehydroshikimate + NADP+ <=> 3,5-Dehydroshikimate + NADPH + H+ (R12885, EC 1.1.1.25). Catalysed by shikimate dehydrogenase: aroE (IDJ81_02730).
